# Wnt signaling pathway - Sinocyclocheilus grahami (golden-line barbel)
KEGG pathway sgh04310
Organism: Sinocyclocheilus grahami (golden-line barbel) (Eukaryotes > Animals > Fishes > Cypriniformes)
Derived from the reference map by orthology, which does not show that the pathway is active here.
Class: Environmental Information Processing > Signal transduction

Wnt proteins are secreted morphogens that are required for basic developmental processes, such as cell-fate specification, progenitor-cell proliferation and the control of asymmetric cell division, in many different species and organs. There are at least three different Wnt pathways: the canonical pathway, the planar cell polarity (PCP) pathway and the Wnt/Ca2+ pathway. In the canonical Wnt pathway, the major effect of Wnt ligand binding to its receptor is the stabilization of cytoplasmic beta-catenin through inhibition of the bea-catenin degradation complex. Beta-catenin is then free to enter the nucleus and activate Wnt-regulated genes through its interaction with TCF (T-cell factor) family transcription factors and concomitant recruitment of coactivators. Planar cell polarity (PCP) signaling leads to the activation of the small GTPases RHOA (RAS homologue gene-family member A) and RAC1, which activate the stress kinase JNK (Jun N-terminal kinase) and ROCK (RHO-associated coiled-coil-containing protein kinase 1) and leads to remodelling of the cytoskeleton and changes in cell adhesion and motility. WNT-Ca2+ signalling is mediated through G proteins and phospholipases and leads to transient increases in cytoplasmic free calcium that subsequently activate the kinase PKC (protein kinase C) and CAMKII (calcium calmodulin mediated kinase II) and the phosphatase calcineurin.

Interactions and regulation (reference wiring, genes placed by orthology)
* rspo1 group (rspo1, rspo3, 107597137 [RSPO1], 107551185 [RSPO2], 107600624 [RSPO2], 107591889 [RSPO3]) is linked to lgr4 group (lgr4, lgr6, 107553053 [LGR4], 107559174 [LGR6]) (relation type not given).
* rspo1 group inhibits 107563430 [RNF43]/107591496 [RNF43] and znrf3/107561264 [ZNRF3].
* znrf3/107561264 [ZNRF3] inhibits fzd2 group (fzd2, fzd8b, fzd6, fzd7b, fzd7a, 107564008 [FZD2], 107553488 [FZD3], 107586633 [FZD3], 107589599 [FZD3], 107599066 [FZD3], 107551868 [FZD4], 107600811 [FZD4], 107551950 [FZD5_8], 107557558 [FZD5_8], 107588041 [FZD5_8], 107598163 [FZD5_8], 107565291 [FZD1_7], 107584796 [FZD1_7], 107593015 [FZD1_7], 107601959 [FZD1_7], 107555113 [FZD9_10], 107557825 [FZD9_10], 107557826 [FZD9_10], 107563503 [FZD9_10], 107572577 [FZD9_10], 107574912 [FZD9_10], 107600608 [FZD9_10]).
* fzd2 group acts indirectly on dvl1b group (dvl1b, dvl1a, dvl3a, 107559372 [DVL], 107575491 [DVL], 107586546 [DVL], 107595298 [DVL], 107597062 [DVL], 107602099 [DVL]).
* dvl1b group inhibits gsk3ba/107551994 [GSK3B]/107569048 [GSK3B].
* dvl1b group binds csnk2a4 group (csnk2a4, csnk2a2a, csnk2a1, 107552798 [CSNK2A], 107559708 [CSNK2A], 107572031 [CSNK2A], 107572060 [CSNK2A], 107576382 [CSNK2A], 107577984 [CSNK2A], 107589174 [CSNK2A], 107589440 [CSNK2A], 107600363 [CSNK2A], 107584313 [CSNK2B], 107595585 [CSNK2B]).
* gsk3ba/107551994 [GSK3B]/107569048 [GSK3B] binds gbp.
* gsk3ba/107551994 [GSK3B]/107569048 [GSK3B] inhibits ctnnb1/107564884 [CTNNB1]/107592060 [CTNNB1] by phosphorylation.
* gbp binds dvl1b group.
* ctnnb1/107564884 [CTNNB1]/107592060 [CTNNB1] activates tcf7l1b group (tcf7l1b, lef1, 107557295 [TCF7], 107603263 [TCF7], 107558109 [TCF7L1], 107563849 [TCF7L1], 107602061 [TCF7L1], 107566231 [TCF7L2], 107581563 [TCF7L2], 107594427 [LEF1]).
* tcf7l1b group induces expression of mycb/myca/107558335 [MYC], june/107581481 [JUN]/107597804 [JUN], 107560990 [FOSL1], ccnd2a group (ccnd2a, ccnd3, 107584710 [CCND1], 107594473 [CCND1], 107551158 [CCND2], 107563982 [CCND2], 107572660 [CCND2], 107579638 [CCND2], 107583977 [CCND2]) and 107549971 [NR1C2] group (107549971 [NR1C2], 107570682 [NR1C2], 107572547 [NR1C2], 107591836 [NR1C2]).
* 107563430 [RNF43]/107591496 [RNF43] inhibits fzd2 group.
* porcn/107549961 [PORCN]/107550497 [PORCN] activates wnt2 group (wnt2, wnt3a, wnt4b, wnt7bb, wnt7ba, wnt7ab, wnt8b, wnt9a, wnt11f2, 107549309 [WNT2], 107562779 [WNT2], 107569802 [WNT2], 107583858 [WNT2], 107556586 [WNT3], 107558010 [WNT3], 107584390 [WNT3], 107565731 [WNT4], 107582399 [WNT4], 107587793 [WNT4], 107553896 [WNT5], 107572035 [WNT5], 107580320 [WNT5], 107560470 [WNT6], 107562106 [WNT6], 107566314 [WNT6], 107566782 [WNT6], 107556172 [WNT7], 107558594 [WNT7], 107564804 [WNT7], 107581407 [WNT7], 107591249 [WNT7], 107568687 [WNT8], 107568688 [WNT8], 107585301 [WNT8], 107602558 [WNT8], 107602559 [WNT8], 107558013 [WNT9], 107590369 [WNT9], 107601233 [WNT9], 107560469 [WNT10], 107562105 [WNT10], 107563634 [WNT10], 107570475 [WNT10], 107577355 [WNT11], 107589704 [WNT11], 107596154 [WNT11], 107565671 [WNT16], 107592255 [WNT16], 107563635 [WNT1], 107570486 [WNT1]).
* wnt2 group activates fzd2 group and lrp6 group (lrp6, lrp5, 107569942 [LRP5_6], 107583136 [LRP5_6], 107583137 [LRP5_6]).
* lrp6 group binds fzd2 group.
* notum1b group (notum1b, notum1a, notum2, 107552099 [NOTUM], 107584829 [NOTUM]) inhibits wnt2 group.
* serpinf1 inhibits lrp6 group.
* sfrp1a group (sfrp1a, sfrp2l, sfrp2, 107553708 [SFRP1], 107586121 [SFRP1], 107587465 [SFRP1], 107601616 [FRZB], 107564685 [SFRP5], 107601040 [SFRP5]) inhibits wnt2 group and fzd2 group.
* cxxc4/107568966 [IDAX] inhibits dvl1b group.
* prkacba group (prkacba, prkacbb, 107560415 [PKA], 107562862 [PKA], 107573599 [PKA], 107594309 [PKA], 107599301 [PKA], 107602709 [PKA]) binds 107570253 [PSEN1]/107589779 [PSEN1].
* prkacba group inhibits gsk3ba/107551994 [GSK3B]/107569048 [GSK3B].
* prkacba group phosphorylates ctnnb1/107564884 [CTNNB1]/107592060 [CTNNB1].
* 107570253 [PSEN1]/107589779 [PSEN1] activates ctnnb1/107564884 [CTNNB1]/107592060 [CTNNB1].
* 107554841 [CSNK1A]/107593197 [CSNK1A] binds axin1 group (axin1, 107564695 [AXIN1], 107575039 [AXIN1], 107555085 [AXIN2], 107556609 [AXIN2]) and ctnnb1/107564884 [CTNNB1]/107592060 [CTNNB1].
* axin1 group binds csnk1e/107554045 [CSNK1E], dvl1b group, gsk3ba/107551994 [GSK3B]/107569048 [GSK3B], 107549007 [APC] group (107549007 [APC], 107556194 [APC], 107568587 [APC], 107592552 [APC]) and ctnnb1/107564884 [CTNNB1]/107592060 [CTNNB1].
* 107549007 [APC] group binds ctnnb1/107564884 [CTNNB1]/107592060 [CTNNB1] and dvl1b group.
* lzts2a/lzts2b/107570533 [LZTS2] inhibits ctnnb1/107564884 [CTNNB1]/107592060 [CTNNB1].
* 107597461 [MAP3K7]/107601937 [MAP3K7] phosphorylates 107582859 [NLK] group (107582859 [NLK], 107588115 [NLK], 107590844 [NLK], 107592924 [NLK]).
* 107582859 [NLK] group inhibits tcf7l1b group by phosphorylation.
* 107557917 [CHD8]/107591376 [CHD8] inhibits ctnnb1/107564884 [CTNNB1]/107592060 [CTNNB1].
* 107568195 [RUVBL1]/107584430 [RUVBL1] binds tcf7l1b group and ctnnb1/107564884 [CTNNB1]/107592060 [CTNNB1].
* smad10b group (smad10b, smad4a, 107550085 [SMAD4], 107557579 [SMAD4], 107563920 [SMAD4], 107570722 [SMAD4], 107594567 [SMAD4], 107597968 [SMAD4]) activates tcf7l1b group.
* crebbpa group (crebbpa, 107553628 [EP300], 107554018 [EP300], 107566050 [EP300], 107583302 [EP300], 107584175 [EP300], 107601576 [EP300], 107602282 [EP300]) binds tcf7l1b group.
* wif1/107587135 [WIF1] inhibits wnt2 group.
* dkk2 group (dkk2, dkk1a, 107557317 [DKK1_2_4], 107566959 [DKK1_2_4], 107570133 [DKK1_2_4], 107578505 [DKK1_2_4], 107591936 [DKK1_2_4], 107594451 [DKK1_2_4], 107601033 [DKK1_2_4]) inhibits lrp6 group.
* sost/107582741 [SOST] inhibits lrp6 group.
* bambib group (bambib, 107549411 [BAMBI], 107580862 [BAMBI], 107584374 [BAMBI]) activates lrp6 group and fzd2 group by binding.
* bambib group activates dvl1b group.
* 107549801 [APCDD1] group (107549801 [APCDD1], 107554172 [APCDD1], 107564340 [APCDD1], 107572613 [APCDD1], 107596791 [APCDD1]) inhibits wnt2 group and lrp6 group.
* nkd2b group (nkd2b, 107550290 [NKD], 107551472 [NKD], 107569052 [NKD], 107578682 [NKD], 107592076 [NKD]) activates dvl1b group.
* nkd2b group inhibits dvl1b group.
* dvl1b group acts indirectly on rac3b group (rac3b, rac3a, 107556616 [RAC1], 107569188 [RAC1], 107596579 [RAC1], 107551172 [RAC2], 107561353 [RAC2], 107601271 [RAC3]).
* dvl1b group binds vangl2 group (vangl2, vangl1, 107552384 [VANGL], 107570053 [VANGL], 107574656 [VANGL], 107588836 [VANGL]) and prickle3 group (prickle3, prickle1a, prickle2b, 107548742 [PRICKLE], 107551119 [PRICKLE], 107570005 [PRICKLE], 107570338 [PRICKLE], 107582541 [PRICKLE], 107587146 [PRICKLE]).
* prickle3 group binds vangl2 group.
* rac3b group activates mapk10 group (mapk10, mapk8b, mapk8a, 107548633 [JNK], 107566214 [JNK], 107584639 [JNK], 107590058 [JNK]).
* senp2/107584823 [SENP2] inhibits dvl1b group.
* tp53/107592291 [TP53] acts indirectly on siah1/107580928 [SIAH1].
* siah1/107580928 [SIAH1] binds 107559063 [CACYBP]/107559073 [CACYBP]/107563589 [CACYBP] and ctnnb1/107564884 [CTNNB1]/107592060 [CTNNB1].
* 107559063 [CACYBP]/107559073 [CACYBP]/107563589 [CACYBP] binds skp1.
* skp1 binds tbl1xr1b group (tbl1xr1b, tbl1x, tbl1xr1a, 107557783 [TBL1], 107593802 [TBL1]).
* tbl1xr1b group binds 107549007 [APC] group.
* tbl1xr1b group ubiquitinates ctnnb1/107564884 [CTNNB1]/107592060 [CTNNB1].
* 107549007 [APC] group binds skp1.
* fbxw11b/fbxw11a/107552016 [FBXW1_11] ubiquitinates ctnnb1/107564884 [CTNNB1]/107592060 [CTNNB1].
* fbxw11b/fbxw11a/107552016 [FBXW1_11] binds skp1.
* skp1 binds cul1b group (cul1b, cul1a, 107549182 [CUL1], 107599244 [CUL1]).
* cul1b group binds rbx1/107580054 [RBX1].
* ctnnbip1/107586518 [ICAT] inhibits ctnnb1/107564884 [CTNNB1]/107592060 [CTNNB1].
* mcc inhibits 107548969 [CCAR2]/107602216 [CCAR2].
* 107548969 [CCAR2]/107602216 [CCAR2] inhibits 107562394 [SIRT1]/107565065 [SIRT1].
* 107562394 [SIRT1]/107565065 [SIRT1] inhibits ctnnb1/107564884 [CTNNB1]/107592060 [CTNNB1].
* sox17 inhibits tcf7l1b group.
* ctbp2a group (ctbp2a, ctbp2l, 107557672 [CTBP], 107557683 [CTBP], 107586634 [CTBP], 107588331 [CTBP], 107588332 [CTBP], 107595160 [CTBP]) inhibits tcf7l1b group.
* tle3a group (tle3a, 107553085 [GRO], 107557701 [GRO], 107583757 [GRO], 107586403 [GRO], 107593318 [GRO]) inhibits tcf7l1b group.
* ctnnd2b group (ctnnd2b, 107584297 [CTNND2], 107584984 [CTNND2], 107591257 [CTNND2]) inhibits tcf7l1b group.
* rhoac group (rhoac, 107549297 [RHOA], 107556503 [RHOA], 107562777 [RHOA], 107569805 [RHOA], 107571578 [RHOA], 107579050 [RHOA], 107591763 [RHOA], 107591788 [RHOA], 107599000 [RHOA], 107603137 [RHOA]) acts indirectly on mapk10 group.
* rhoac group dissociates from daam1a group (daam1a, 107553728 [DAAM], 107566105 [DAAM], 107568119 [DAAM], 107583612 [DAAM], 107601912 [DAAM]).
* rhoac group activates rock2 group (rock2, 107555625 [ROCK2], 107588686 [ROCK2], 107602474 [ROCK2]).
* daam1a group binds dvl1b group.
* wnt11f2 group (wnt11f2, 107577355 [WNT11], 107589704 [WNT11], 107596154 [WNT11]) activates fzd2 group.
* fzd2 group binds gpc4/107601116 [GPC4], ror2 group (ror2, 107556549 [ROR1], 107591177 [ROR1], 107558248 [ROR2]) and 107552247 [RYK]/107593187 [RYK].
* 107593695 [INVS]/107596027 [INVS] binds dvl1b group.
* 107553896 [WNT5]/107572035 [WNT5]/107580320 [WNT5] activates fzd2 group.
* fzd2 group acts indirectly on plcb2 group (plcb2, plcb1l, plcb1, 107552868 [PLCB], 107552879 [PLCB], 107557900 [PLCB], 107557901 [PLCB], 107564330 [PLCB], 107569311 [PLCB], 107583283 [PLCB]).
* plcb2 group is linked to camk2g1 group (camk2g1, camk2d2, camk2a, 107554545 [CAMK2], 107561529 [CAMK2], 107562154 [CAMK2], 107562980 [CAMK2], 107568545 [CAMK2], 107588949 [CAMK2], 107595950 [CAMK2], 107597268 [CAMK2], 107601404 [CAMK2], 107601773 [CAMK2]), ppp3ca group (ppp3ca, ppp3cb, ppp3cca, ppp3r1, 107553709 [PPP3C], 107557026 [PPP3C], 107559060 [PPP3C], 107559267 [PPP3C], 107586120 [PPP3C], 107587417 [PPP3C], 107558205 [PPP3R], 107577029 [PPP3R], 107583200 [PPP3R], 107594412 [PPP3R]) and prkcab group (prkcab, prkcaa, prkcb, prkcg, 107569462 [PRKCA], 107571174 [PRKCA], 107590404 [PRKCB], 107590741 [PRKCB], 107601253 [PRKCB], 107598407 [PRKCG]) via Calcium cation.
* ppp3ca group dephosphorylates nfatc1 group (nfatc1, nfatc3a, nfatc4, 107563708 [NFATC1], 107558753 [NFATC2], 107560498 [NFATC2], 107587592 [NFATC2], 107590470 [NFATC2], 107548920 [NFATC3], 107555722 [NFATC3], 107566268 [NFATC3], 107557669 [NFATC4]).

Genes
* wnt11f2 (107548453): protein Wnt-11 [K01384]
* 107548633: mitogen-activated protein kinase 8B isoform X1 [K04440; EC 2.7.11.24]
* 107548742: prickle [K04511]
* 107548920: nuclear factor of activated T-cells, cytoplasmic 3 [K17333]
* 107548969: cell cycle and apoptosis regulator protein 2-like [K25816]
* 107549007: adenomatous polyposis coli protein-like [K02085]
* 107549182: cullin-1-like [K03347]
* smad10b (107549232): mothers against decapentaplegic homolog 4 [K04501]
* 107549297: rho-related GTP-binding protein RhoA-D-like [K04513]
* 107549309: protein Wnt-2b-like [K00182]
* 107549411: BMP and activin membrane-bound inhibitor [K10162]
* prkcg (107549470): protein kinase C alpha type-like [K19663; EC 2.7.11.13]
* wnt7bb (107549584): protein Wnt-7b-like [K00572]
* siah1 (107549647): E3 ubiquitin-protein ligase Siah1-like isoform X1 [K04506; EC 2.3.2.27]
* 107549801: protein APCDD1 [K25812]
* 107549961: protein-serine O-palmitoleoyltransferase porcupine-like [K00181; EC 2.3.1.250]
* 107549971: peroxisome proliferator-activated receptor delta-like [K04504]
* 107550085: mothers against decapentaplegic homolog 4 [K04501]
* 107550290: naked cuticle [K03213]
* 107550497: protein-serine O-palmitoleoyltransferase porcupine-like [K00181; EC 2.3.1.250]
* ctnnd2b (107550705): catenin delta-2 [K23491]
* 107551119: prickle [K04511]
* 107551158: G1/S-specific cyclin-D2 [K10151]
* 107551172: ras-related C3 botulinum toxin substrate 2-like [K07860]
* 107551185: R-spondin 2 [K23097]
* 107551472: naked cuticle [K03213]
* 107551868: frizzled-4-like [K02354]
* 107551950: frizzled-5-like [K02375]
* 107551994: glycogen synthase kinase-3 beta isoform X1 [K03083; EC 2.7.11.26]
* 107552016: beta-TrCP-like [K03362]
* 107552099: palmitoleoyl-protein carboxylesterase notum1a-like [K19882; EC 3.1.1.98]
* 107552247: tyrosine-protein kinase RYK-like [K05128; EC 2.7.10.1]
* 107552384: vang-like [K04510]
* sost (107552770): sclerostin [K16834]
* 107552798: casein kinase II subunit alpha-like [K03097; EC 2.7.11.1]
* 107552812: CCN family member 4 [K22471]
* wnt4b (107552850): protein Wnt-4-like [K00408]
* 107552868: 1-phosphatidylinositol 4,5-bisphosphate phosphodiesterase beta-4-like [K05858; EC 3.1.4.11]
* 107552879: LOW QUALITY PROTEIN: 1-phosphatidylinositol 4,5-bisphosphate phosphodiesterase beta-2-like [K05858; EC 3.1.4.11]
* 107553053: leucine-rich repeat-containing G-protein coupled receptor 4-like [K04309]
* 107553085: groucho [K04497]
* 107553101: mothers against decapentaplegic homolog 3 [K23605]
* prickle3 (107553115): prickle [K04511]
* 107553488: frizzled-3-like isoform X1 [K02329]
* 107553628: CREB-binding protein-like [K04498; EC 2.3.1.48]
* 107553708: secreted frizzled-related protein 1 [K02166]
* 107553709: serine/threonine-protein phosphatase 2B catalytic subunit gamma isoform-like isoform X1 [K04348; EC 3.1.3.16]
* 107553728: disheveled-associated activator of morphogenesis 2-like isoform X1 [K04512]
* wnt7ba (107553875): protein Wnt-7b [K00572]
* 107553896: protein Wnt-5a-like [K00444]
* 107554018: histone acetyltransferase p300-like [K04498; EC 2.3.1.48]
* 107554026: protein chibby homolog 1-like [K23402]
* 107554045: casein kinase I-like [K08960; EC 2.7.11.1]
* 107554172: protein APCDD1 [K25812]
* 107554545: calcium/calmodulin-dependent protein kinase type II delta chain isoform X1 [K04515; EC 2.7.11.17]
* 107554841: casein kinase I isoform X1 [K08957; EC 2.7.11.1]
* lgr4 (107554901): leucine-rich repeat-containing G-protein coupled receptor 4 isoform X1 [K04309]
* ankrd6b (107554922): ankyrin repeat domain-containing protein 6-like isoform X1 [K21435]
* 107555085: axin-2-like [K04385]
* 107555113: frizzled-10-A-like [K02842]
* senp2 (107555422): sentrin-specific protease 2-like [K03345; EC 3.4.22.68]
* 107555625: rho-associated protein kinase 2-like isoform X1 [K17388; EC 2.7.11.39]
* 107555722: nuclear factor of activated T-cells, cytoplasmic 3 [K17333]
* wnt7ab (107555800): protein Wnt-7a-like [K00572]
* 107556172: protein Wnt-7a-like [K00572]
* 107556194: adenomatous polyposis coli protein 2-like [K02085]
* tcf7l1b (107556226): transcription factor 7-like 1 [K04490]
* ccn4a (107556407): CCN family member 4 [K22471]
* 107556475: cadherin EGF LAG seven-pass G-type receptor 3-like [K04602]
* 107556503: rho-related GTP-binding protein RhoA-B-like [K04513]
* 107556549: inactive tyrosine-protein kinase transmembrane receptor ROR1-like [K05122; EC 2.7.10.1]
* 107556586: proto-oncogene Wnt-3-like [K00312]
* 107556609: axin-2 [K04385]
* prkcab (107556610): protein kinase C alpha type-like isoform X1 [K02677; EC 2.7.11.13]
* 107556616: ras-related C3 botulinum toxin substrate 1 [K04392]
* 107557026: serine/threonine-protein phosphatase 2B catalytic subunit alpha isoform-like [K04348; EC 3.1.3.16]
* 107557295: transcription factor 7 [K02620]
* 107557317: dickkopf 1/2/4 [K02165]
* csnk2a4 (107557527): casein kinase II subunit alpha-like [K03097; EC 2.7.11.1]
* 107557558: frizzled-8-like [K02375]
* 107557579: mothers against decapentaplegic homolog 4 [K04501]
* 107557669: nuclear factor of activated T-cells, cytoplasmic 4 [K17334]
* 107557672: C-terminal-binding protein 1-like [K04496; EC 1.1.1.428]
* 107557683: C-terminal-binding protein 1-like isoform X1 [K04496; EC 1.1.1.428]
* 107557701: groucho [K04497]
* 107557783: F-box-like/WD repeat-containing protein TBL1XR1 [K04508]
* 107557825: frizzled-9-like [K02842]
* 107557826: frizzled-9-like [K02842]
* 107557900: 1-phosphatidylinositol 4,5-bisphosphate phosphodiesterase beta-1-like [K05858; EC 3.1.4.11]
* 107557901: 1-phosphatidylinositol 4,5-bisphosphate phosphodiesterase beta-4-like isoform X1 [K05858; EC 3.1.4.11]
* 107557917: chromodomain-helicase-DNA-binding protein 8-like isoform X1 [K04494; EC 5.6.2.-]
* 107558010: protein Wnt-3a-like [K00312]
* 107558013: protein Wnt-9a-like [K01064]
* 107558109: transcription factor 7-like 1 [K04490]
* 107558205: serine/threonine-protein phosphatase 2B regulatory subunit [K06268]
* 107558248: tyrosine-protein kinase transmembrane receptor ROR2-like [K05123; EC 2.7.10.1]
* 107558335: Myc proto-oncogene protein [K04377]
* 107558594: protein Wnt-7b isoform X1 [K00572]
* 107558753: nuclear factor of activated T-cells, cytoplasmic 2 [K17332]
* rhoac (107558917): rho-related GTP-binding protein RhoA-C [K04513]
* 107559060: serine/threonine-protein phosphatase 2B catalytic subunit alpha isoform-like [K04348; EC 3.1.3.16]
* 107559063: calcyclin binding protein [K04507]
* 107559073: calcyclin binding protein [K04507]
* 107559174: leucine-rich repeat-containing G-protein coupled receptor 6 [K08399]
* 107559267: serine/threonine-protein phosphatase 2B catalytic subunit alpha isoform-like [K04348; EC 3.1.3.16]
* 107559372: segment polarity protein dishevelled [K02353]
* gsk3ba (107559500): glycogen synthase kinase-3 beta-like isoform X1 [K03083; EC 2.7.11.26]
* smad4a (107559658): mothers against decapentaplegic homolog 4 [K04501]
* 107559708: casein kinase II subunit alpha-like isoform X1 [K03097; EC 2.7.11.1]
* dvl1b (107560111): segment polarity protein dishevelled [K02353]
* plcb2 (107560167): 1-phosphatidylinositol 4,5-bisphosphate phosphodiesterase beta-2 [K05858; EC 3.1.4.11]
* ror2 (107560401): tyrosine-protein kinase transmembrane receptor ROR2 [K05123; EC 2.7.10.1]
* 107560415: cAMP-dependent protein kinase catalytic subunit alpha-like [K04345; EC 2.7.11.11]
* 107560469: protein Wnt-10a [K01357]
* 107560470: protein Wnt-6-like [K00445]
* 107560498: nuclear factor of activated T-cells, cytoplasmic 2 [K17332]
* gpc4 (107560814): glypican-6-like [K08110]
* znrf3 (107560969): E3 ubiquitin-protein ligase ZNRF3 isoform X1 [K16273; EC 2.3.2.27]
* 107560990: fos-like antigen 1 [K04502]
* 107561264: E3 ubiquitin-protein ligase ZNRF3-like [K16273; EC 2.3.2.27]
* 107561353: ras-related C3 botulinum toxin substrate 2 [K07860]
* csnk2a2a (107561443): casein kinase II subunit alpha'-like [K03097; EC 2.7.11.1]
* 107561529: calcium/calmodulin-dependent protein kinase type II delta 1 chain [K04515; EC 2.7.11.17]
* camk2g1 (107561852): calcium/calmodulin-dependent protein kinase type II subunit gamma isoform X1 [K04515; EC 2.7.11.17]
* ppp3r1 (107561987): calcineurin subunit B type 1 isoform X1 [K06268]
* 107562105: protein Wnt-10a-like [K01357]
* 107562106: protein Wnt-6-like [K00445]
* 107562154: calcium/calmodulin-dependent protein kinase type II subunit alpha-like [K04515; EC 2.7.11.17]
* 107562345: ankyrin repeat domain-containing protein 6-like isoform X1 [K21435]
* 107562394: NAD-dependent protein deacetylase sirtuin-1-like [K11411; EC 2.3.1.286]
* 107562777: rho-related GTP-binding protein RhoA-D-like isoform X1 [K04513]
* 107562779: protein Wnt-2b-A [K00182]
* 107562862: cAMP-dependent protein kinase catalytic subunit beta isoform X1 [K04345; EC 2.7.11.11]
* 107562980: calcium/calmodulin-dependent protein kinase type II delta 2 chain-like [K04515; EC 2.7.11.17]
* june (107563389): transcription factor AP-1 [K04448]
* mcc (107563422): colorectal mutant cancer protein isoform X1 [K26734]
* 107563430: E3 ubiquitin-protein ligase RNF43-like [K15694; EC 2.3.2.27]
* smad3a (107563442): mothers against decapentaplegic homolog 3 [K23605]
* nfatc3a (107563458): nuclear factor of activated T-cells, cytoplasmic 3 [K17333]
* 107563503: frizzled-9-like [K02842]
* 107563589: calcyclin binding protein [K04507]
* 107563634: protein Wnt-10b [K01357]
* 107563635: protein Wnt-1 [K03209]
* 107563708: nuclear factor of activated T-cells, cytoplasmic 1 [K04446]
* 107563849: transcription factor 7-like 1 [K04490]
* 107563920: mothers against decapentaplegic homolog 4 [K04501]
* camk2d2 (107563926): calcium/calmodulin-dependent protein kinase type II delta 2 chain isoform X1 [K04515; EC 2.7.11.17]
* 107563982: G1/S-specific cyclin-D2 [K10151]
* 107564008: frizzled-2-like [K02235]
* vangl2 (107564156): vang-like protein 2 [K04510]
* 107564330: 1-phosphatidylinositol 4,5-bisphosphate phosphodiesterase beta-4-like isoform X1 [K05858; EC 3.1.4.11]
* plcb1l (107564333): 1-phosphatidylinositol 4,5-bisphosphate phosphodiesterase beta-1-like [K05858; EC 3.1.4.11]
* 107564340: protein APCDD1 [K25812]
* prkcb (107564527): protein kinase C beta type isoform X1 [K19662; EC 2.7.11.13]
* notum1b (107564571): palmitoleoyl-protein carboxylesterase notum1a-like [K19882; EC 3.1.1.98]
* 107564685: secreted frizzled-related protein 5 [K02222]
* 107564695: axin 1 [K02157]
* prickle1a (107564734): prickle [K04511]
* 107564804: protein Wnt-7a-like [K00572]
* 107564884: catenin beta 1 [K02105]
* 107564970: ankyrin repeat domain-containing protein 6-like [K21435]
* daam1a (107564981): disheveled-associated activator of morphogenesis 1-like [K04512]
* 107565065: NAD-dependent protein deacetylase sirtuin-1-like isoform X1 [K11411; EC 2.3.1.286]
* 107565291: frizzled-1-like [K02432]
* mapk10 (107565387): mitogen-activated protein kinase 10 isoform X1 [K04440; EC 2.7.11.24]
* 107565671: protein Wnt-16-like [K01558]
* 107565731: protein Wnt-4a [K00408]
* 107566050: CREB-binding protein-like [K04498; EC 2.3.1.48]
* 107566105: LOW QUALITY PROTEIN: disheveled-associated activator of morphogenesis 2-like [K04512]
* 107566214: mitogen-activated protein kinase 9-like isoform X1 [K04440; EC 2.7.11.24]
* 107566231: transcription factor 7-like 2 [K04491]
* 107566268: nuclear factor of activated T-cells, cytoplasmic 3 [K17333]
* 107566314: protein Wnt-6-like [K00445]
* crebbpa (107566670): CREB-binding protein-like isoform X1 [K04498; EC 2.3.1.48]
* bambib (107566715): BMP and activin membrane-bound inhibitor [K10162]
* 107566782: protein Wnt-6-like [K00445]
* 107566959: dickkopf 1/2/4 [K02165]
* 107568119: disheveled-associated activator of morphogenesis 1-like [K04512]
* 107568195: ruvB-like 1 [K04499; EC 5.6.2.4]
* sfrp2l (107568470): secreted frizzled-related protein 2 [K02176]
* 107568545: calcium/calmodulin-dependent protein kinase type II subunit gamma-like [K04515; EC 2.7.11.17]
* 107568587: adenomatous polyposis coli protein-like isoform X1 [K02085]
* tbl1xr1b (107568629): F-box-like/WD repeat-containing protein TBL1XR1 isoform X1 [K04508]
* 107568687: protein Wnt-8a-like isoform X1 [K00714]
* 107568688: protein Wnt-8a-like [K00714]
* axin1 (107568923): axin 1 [K02157]
* 107568966: Dvl-binding protein IDAX [K03344]
* 107569048: glycogen synthase kinase-3 beta-like isoform X1 [K03083; EC 2.7.11.26]
* 107569052: naked cuticle [K03213]
* 107569188: ras-related C3 botulinum toxin substrate 1-like [K04392]
* celsr1a (107569230): cadherin EGF LAG seven-pass G-type receptor 1-like [K04600]
* 107569311: 1-phosphatidylinositol 4,5-bisphosphate phosphodiesterase beta-3-like [K05858; EC 3.1.4.11]
* 107569462: protein kinase C alpha type [K02677; EC 2.7.11.13]
* celsr2 (107569758): cadherin EGF LAG seven-pass G-type receptor 2 [K04601]
* 107569802: protein Wnt-2b-A-like [K00182]
* 107569805: rho-related GTP-binding protein RhoA-D [K04513]
* 107569942: low density lipoprotein receptor-related protein 5/6 [K03068]
* 107570005: prickle [K04511]
* 107570053: vang-like [K04510]
* 107570133: dickkopf 1/2/4 [K02165]
* lrp6 (107570162): low density lipoprotein receptor-related protein 5/6 [K03068]
* 107570253: presenilin 1 [K04505; EC 3.4.23.-]
* 107570338: prickle [K04511]
* 107570475: protein Wnt-10b-like [K01357]
* 107570486: protein Wnt-1-like [K03209]
* 107570533: leucine zipper putative tumor suppressor 2 [K26471]
* tbl1x (107570540): F-box-like/WD repeat-containing protein TBL1X [K04508]
* sox17 (107570637): transcription factor SOX17 (SOX group F) [K04495]
* 107570682: peroxisome proliferator-activated receptor delta-like [K04504]
* 107570722: mothers against decapentaplegic homolog 4 [K04501]
* ctnnbip1 (107570818): beta-catenin-interacting protein 1 (inhibitor of beta-catenin and Tcf-4) [K04493]
* dvl1a (107570850): segment polarity protein dishevelled [K02353]
* ctnnb1 (107570993): catenin beta 1 [K02105]
* 107571174: classical protein kinase C alpha type [K02677; EC 2.7.11.13]
* mapk8b (107571265): mitogen-activated protein kinase 8 isoform X1 [K04440; EC 2.7.11.24]
* notum1a (107571302): palmitoleoyl-protein carboxylesterase NOTUM [K19882; EC 3.1.1.98]
* ppp3ca (107571543): serine/threonine-protein phosphatase 2B catalytic subunit alpha isoform-like isoform X1 [K04348; EC 3.1.3.16]
* 107571578: rho-related GTP-binding protein RhoA-D-like [K04513]
* rac3b (107571767): ras-related C3 botulinum toxin substrate 3-like isoform X1 [K07861]
* 107572031: casein kinase II subunit alpha' [K03097; EC 2.7.11.1]
* 107572035: protein Wnt-5b-like [K00444]
* 107572060: casein kinase II subunit alpha-like isoform X1 [K03097; EC 2.7.11.1]
* ccnd3 (107572366): G1/S-specific cyclin-D3 [K10152]
* 107572547: peroxisome proliferator-activated receptor delta-like [K04504]
* 107572577: frizzled-9-like [K02842]
* 107572613: protein APCDD1 [K25812]
* 107572660: G1/S-specific cyclin-D2 [K10151]
* fzd8b (107572999): frizzled-8-like [K02375]
* 107573599: cAMP-dependent protein kinase catalytic subunit alpha-like [K04345; EC 2.7.11.11]
* 107574421: cadherin EGF LAG seven-pass G-type receptor 1-like [K04600]
* 107574442: cadherin EGF LAG seven-pass G-type receptor 2-like [K04601]
* 107574656: vang-like [K04510]
* 107574716: CCN family member 4 [K22471]
* 107574912: frizzled-10-B-like [K02842]
* 107575039: axin 1 [K02157]
* ccnd2a (107575166): G1/S-specific cyclin-D2 [K10151]
* 107575491: segment polarity protein dishevelled [K02353]
* 107576382: casein kinase II subunit alpha-like [K03097; EC 2.7.11.1]
* 107577029: serine/threonine-protein phosphatase 2B regulatory subunit [K06268]
* 107577355: protein Wnt-11-like [K01384]
* 107577984: casein kinase II subunit alpha'-like [K03097; EC 2.7.11.1]
* serpinf1 (107578234): pigment epithelium-derived factor [K19614]
* 107578505: dickkopf 1/2/4 [K02165]
* 107578682: naked cuticle [K03213]
* 107579050: transforming protein RhoA-like [K04513]
* 107579638: G1/S-specific cyclin-D2 [K10151]
* 107580054: RING-box protein 1 [K03868; EC 2.3.2.32]
* 107580320: protein Wnt-5b [K00444]
* 107580862: BMP and activin membrane-bound inhibitor [K10162]
* 107580928: E3 ubiquitin-protein ligase Siah1 [K04506; EC 2.3.2.27]
* fzd7b (107581350): frizzled-7-A-like [K02432]
* 107581407: protein Wnt-7a-like [K00572]
* notum2 (107581444): carboxylesterase notum2 [K19882; EC 3.1.1.98]
* 107581481: transcription factor AP-1 [K04448]
* 107581563: transcription factor 7-like 2 [K04491]
* lrp5 (107581849): low density lipoprotein receptor-related protein 5/6 [K03068]
* camk2a (107581888): calcium/calmodulin-dependent protein kinase type II subunit alpha [K04515; EC 2.7.11.17]
* 107582399: protein Wnt-4a-like [K00408]
* lzts2a (107582523): leucine zipper putative tumor suppressor 2 [K26471]
* 107582541: prickle [K04511]
* 107582741: sclerostin [K16834]
* 107582859: serine/threonine-protein kinase NLK2-like [K04468; EC 2.7.11.24]
* 107582943: protein Daple [K25811]
* fzd2 (107583044): frizzled-2-like [K02235]
* 107583136: low density lipoprotein receptor-related protein 5/6 [K03068]
* 107583137: low density lipoprotein receptor-related protein 5/6 [K03068]
* dkk2 (107583178): dickkopf-related protein 2 [K02165]
* 107583200: serine/threonine-protein phosphatase 2B regulatory subunit [K06268]
* lef1 (107583218): lymphoid enhancer-binding factor 1 [K04492]
* 107583283: 1-phosphatidylinositol 4,5-bisphosphate phosphodiesterase beta-3-like isoform X1 [K05858; EC 3.1.4.11]
* 107583302: histone acetyltransferase p300-like [K04498; EC 2.3.1.48]
* 107583612: disheveled-associated activator of morphogenesis 1-like [K04512]
* 107583618: ankyrin repeat domain-containing protein 6-like [K21435]
* 107583757: groucho [K04497]
* 107583760: mothers against decapentaplegic homolog 3 [K23605]
* 107583858: protein Wnt-2-like [K00182]
* 107583977: G1/S-specific cyclin-D2 [K10151]
* mycb (107584016): Myc proto-oncogene protein [K04377]
* csnk1e (107584103): casein kinase I-like [K08960; EC 2.7.11.1]
* 107584175: histone acetyltransferase p300-like [K04498; EC 2.3.1.48]
* 107584208: protein chibby homolog 1-like [K23402]
* 107584297: catenin delta-2 [K23491]
* 107584313: casein kinase II subunit beta [K03115]
* 107584374: BMP and activin membrane-bound inhibitor [K10162]
* 107584390: proto-oncogene Wnt-3 [K00312]
* 107584430: ruvB-like 1 isoform X1 [K04499; EC 5.6.2.4]
* 107584639: mitogen-activated protein kinase 10-like [K04440; EC 2.7.11.24]
* 107584710: G1/S-specific cyclin-D1 [K04503]
* 107584796: frizzled-7-A-like [K02432]
* 107584823: sentrin-specific protease 2-like [K03345; EC 3.4.22.68]
* 107584829: carboxylesterase notum2-like [K19882; EC 3.1.1.98]
* 107584984: catenin delta-2 [K23491]
* 107585301: protein Wnt-8b-like [K00714]
* rock2 (107585483): rho-associated protein kinase 2 [K17388; EC 2.7.11.39]
* porcn (107585894): protein-serine O-palmitoleoyltransferase porcupine-like [K00181; EC 2.3.1.250]
* dkk1a (107586111): dickkopf 1/2/4 [K02165]
* 107586120: serine/threonine-protein phosphatase 2B catalytic subunit gamma isoform-like isoform X1 [K04348; EC 3.1.3.16]
* 107586121: secreted frizzled-related protein 1 [K02166]
* fbxw11b (107586136): F-box/WD repeat-containing protein 11 [K03362]
* prkcaa (107586338): protein kinase C alpha type-like [K02677; EC 2.7.11.13]
* 107586403: groucho [K04497]
* 107586518: beta-catenin-interacting protein 1 (inhibitor of beta-catenin and Tcf-4) [K04493]
* 107586546: segment polarity protein dishevelled [K02353]
* 107586633: frizzled-3-like [K02329]
* 107586634: extensin-like [K04496; EC 1.1.1.428]
* 107587135: WNT inhibitory factor 1 [K01691]
* 107587146: prickle [K04511]
* 107587417: serine/threonine-protein phosphatase 2B catalytic subunit gamma isoform-like [K04348; EC 3.1.3.16]
* 107587465: secreted frizzled-related protein 1 [K02166]
* 107587592: nuclear factor of activated T-cells, cytoplasmic 2 [K17332]
* rspo1 (107587752): R-spondin 1 [K19471]
* 107587793: protein Wnt-4-like [K00408]
* csnk2a1 (107587871): casein kinase II subunit alpha [K03097; EC 2.7.11.1]
* 107587903: CCN family member 4 [K22471]
* 107588041: frizzled-8-like [K02375]
* 107588115: serine/threonine-protein kinase NLK-like [K04468; EC 2.7.11.24]
* fbxw11a (107588312): F-box/WD repeat-containing protein 11 [K03362]
* 107588331: C-terminal-binding protein 1-like [K04496; EC 1.1.1.428]
* 107588332: C-terminal-binding protein 1 isoform X1 [K04496; EC 1.1.1.428]
* mapk8a (107588610): mitogen-activated protein kinase 8B isoform X1 [K04440; EC 2.7.11.24]
* wnt8b (107588635): protein Wnt-8b [K00714]
* 107588686: rho-associated protein kinase 2-like [K17388; EC 2.7.11.39]
* 107588836: vang-like [K04510]
* 107588949: calcium/calmodulin-dependent protein kinase type II subunit beta-like isoform X1 [K04515; EC 2.7.11.17]
* ppp3cb (107589094): serine/threonine-protein phosphatase 2B catalytic subunit alpha isoform-like isoform X1 [K04348; EC 3.1.3.16]
* 107589174: casein kinase II subunit alpha'-like [K03097; EC 2.7.11.1]
* 107589440: casein kinase II subunit alpha-like [K03097; EC 2.7.11.1]
* 107589599: frizzled-3-like isoform X1 [K02329]
* ctbp2a (107589601): uncharacterized protein LOC107589601 isoform X1 [K04496; EC 1.1.1.428]
* 107589704: protein Wnt-11-like isoform X1 [K01384]
* 107589779: presenilin 1 [K04505; EC 3.4.23.-]
* myca (107589955): Myc proto-oncogene protein [K04377]
* 107590058: mitogen-activated protein kinase 9-like [K04440; EC 2.7.11.24]
* prickle2b (107590162): prickle [K04511]
* 107590369: protein Wnt-9b-like [K01064]
* 107590404: protein kinase C beta type-like isoform X1 [K19662; EC 2.7.11.13]
* rac3a (107590454): ras-related C3 botulinum toxin substrate 3 [K07861]
* 107590470: nuclear factor of activated T-cells, cytoplasmic 2 [K17332]
* 107590741: protein kinase C beta type-like [K19662; EC 2.7.11.13]
* 107590844: serine/threonine-protein kinase NLK2-like [K04468; EC 2.7.11.24]
* 107590849: cadherin EGF LAG seven-pass G-type receptor 1-like [K04600]
* 107591177: inactive tyrosine-protein kinase transmembrane receptor ROR1-like [K05122; EC 2.7.10.1]
* 107591249: protein Wnt-7b-like isoform X1 [K00572]
* 107591257: catenin delta-2 [K23491]
* nfatc4 (107591355): nuclear factor of activated T-cells, cytoplasmic 4 [K17334]
* 107591376: chromodomain-helicase-DNA-binding protein 8 isoform X1 [K04494; EC 5.6.2.-]
* 107591496: E3 ubiquitin-protein ligase RNF43-like [K15694; EC 2.3.2.27]
* 107591763: rho-related GTP-binding protein RhoA-D-like [K04513]
* 107591788: rho-related GTP-binding protein RhoA-B [K04513]
* 107591836: peroxisome proliferator-activated receptor delta-like [K04504]
* 107591847: cadherin EGF LAG seven-pass G-type receptor 3-like [K04602]
* 107591889: R-spondin 3 [K23098]
* 107591936: dickkopf 1/2/4 [K02165]
* nfatc1 (107592032): nuclear factor of activated T-cells, cytoplasmic 1 [K04446]
* 107592060: catenin beta 1 [K02105]
* 107592076: naked cuticle [K03213]
* 107592255: protein Wnt-16-like [K01558]
* 107592291: cellular tumor antigen p53-like isoform X1 [K04451]
* 107592552: adenomatous polyposis coli protein 2-like [K02085]
* prkacba (107592581): cAMP-dependent protein kinase catalytic subunit alpha-like [K04345; EC 2.7.11.11]
* 107592924: serine/threonine-protein kinase NLK [K04468; EC 2.7.11.24]
* 107593015: frizzled-7-A-like [K02432]
* 107593187: tyrosine-protein kinase RYK-like [K05128; EC 2.7.10.1]
* 107593197: casein kinase I isoform X1 [K08957; EC 2.7.11.1]
* 107593318: groucho [K04497]
* 107593695: inversin-like [K19626]
* 107593802: F-box-like/WD repeat-containing protein TBL1XR1 [K04508]
* dvl3a (107593841): segment polarity protein dishevelled [K02353]
* wnt3a (107593875): protein Wnt-3a [K00312]
* wnt9a (107593876): protein Wnt-9a [K01064]
* plcb1 (107594127): 1-phosphatidylinositol 4,5-bisphosphate phosphodiesterase beta-1-like [K05858; EC 3.1.4.11]
* 107594309: cAMP-dependent protein kinase catalytic subunit alpha-like [K04345; EC 2.7.11.11]
* 107594412: serine/threonine-protein phosphatase 2B regulatory subunit [K06268]
* 107594427: lymphoid enhancer-binding factor 1 [K04492]
* 107594451: dickkopf 1/2/4 [K02165]
* 107594473: G1/S-specific cyclin-D1 [K04503]
* 107594567: mothers against decapentaplegic homolog 4 [K04501]
* fzd6 (107594624): frizzled-6 [K02376]
* wif1 (107594874): WNT inhibitory factor 1 [K01691]
* sfrp1a (107594997): secreted frizzled-related protein 1 [K02166]
* ppp3cca (107595030): serine/threonine-protein phosphatase 2B catalytic subunit gamma isoform-like [K04348; EC 3.1.3.16]
* cxxc4 (107595087): CXXC-type zinc finger protein 4 [K03344]
* cul1b (107595130): cullin-1-like [K03347]
* lzts2b (107595157): leucine zipper putative tumor suppressor 2 [K26471]
* 107595160: uncharacterized protein LOC107595160 isoform X1 [K04496; EC 1.1.1.428]
* 107595298: segment polarity protein dishevelled [K02353]
* 107595585: casein kinase II subunit beta [K03115]
* vangl1 (107595878): vang-like [K04510]
* 107595950: calcium/calmodulin-dependent protein kinase type II subunit gamma-like [K04515; EC 2.7.11.17]
* 107596027: inversin-like [K19626]
* 107596154: protein Wnt-11-like [K01384]
* fzd7a (107596530): frizzled-7 [K02432]
* 107596579: ras-related C3 botulinum toxin substrate 1-like [K04392]
* 107596791: protein APCDD1 [K25812]
* wnt2 (107596948): protein Wnt-2 [K00182]
* tle3a (107596960): groucho [K04497]
* 107597062: segment polarity protein dishevelled [K02353]
* 107597137: R-spondin 1 [K19471]
* 107597268: calcium/calmodulin-dependent protein kinase type II subunit beta-like isoform X1 [K04515; EC 2.7.11.17]
* 107597461: mitogen-activated protein kinase kinase kinase 7-like isoform X1 [K04427; EC 2.7.11.25]
* ctbp2l (107597751): uncharacterized protein LOC107597751 [K04496; EC 1.1.1.428]
* 107597804: transcription factor AP-1 [K04448]
* 107597968: mothers against decapentaplegic homolog 4 [K04501]
* lgr6 (107598119): LOW QUALITY PROTEIN: leucine-rich repeat-containing G-protein coupled receptor 6 [K08399]
* 107598163: frizzled-5-like [K02375]
* 107598407: LOW QUALITY PROTEIN: protein kinase C gamma type-like [K19663; EC 2.7.11.13]
* 107599000: rho-related GTP-binding protein RhoA-A-like [K04513]
* 107599066: frizzled-3-like isoform X1 [K02329]
* 107599244: cullin-1 [K03347]
* 107599301: cAMP-dependent protein kinase catalytic subunit alpha-like [K04345; EC 2.7.11.11]
* tp53 (107599945): cellular tumor antigen p53 isoform X1 [K04451]
* cul1a (107600214): cullin-1-like [K03347]
* tbl1xr1a (107600277): F-box-like/WD repeat-containing protein TBL1XR1 [K04508]
* prkacbb (107600310): cAMP-dependent protein kinase catalytic subunit beta isoform X1 [K04345; EC 2.7.11.11]
* 107600363: casein kinase II subunit alpha'-like [K03097; EC 2.7.11.1]
* gbp (107600509): frequently rearranged in advanced T-cell lymphomas 2 [K03096]
* rspo3 (107600514): R-spondin 3 [K23098]
* 107600608: frizzled-9 [K02842]
* 107600624: R-spondin 2 [K23097]
* sfrp2 (107600668): secreted frizzled-related protein 2 [K02176]
* 107600811: frizzled-4-like [K02354]
* 107601033: dickkopf 1/2/4 [K02165]
* 107601040: secreted frizzled-related protein 5 [K02222]
* 107601116: glypican-6-like [K08110]
* 107601233: protein Wnt-9b-like [K01064]
* 107601253: protein kinase C beta type isoform X1 [K19662; EC 2.7.11.13]
* 107601271: ras-related C3 botulinum toxin substrate 3 [K07861]
* 107601404: calcium/calmodulin-dependent protein kinase type II subunit gamma-like [K04515; EC 2.7.11.17]
* 107601576: CREB-binding protein-like [K04498; EC 2.3.1.48]
* 107601616: secreted frizzled-related protein 3 [K25481]
* 107601773: calcium/calmodulin-dependent protein kinase type II subunit gamma-like [K04515; EC 2.7.11.17]
* 107601912: disheveled-associated activator of morphogenesis 1-like [K04512]
* 107601937: mitogen-activated protein kinase kinase kinase 7-like [K04427; EC 2.7.11.25]
* 107601959: frizzled-1-like [K02432]
* nkd2b (107601964): naked cuticle [K03213]
* 107602061: transcription factor 7-like 1 [K04490]
* 107602099: segment polarity protein dishevelled [K02353]
* 107602216: cell cycle and apoptosis regulator protein 2-like [K25816]
* ccdc88c (107602261): protein Daple [K25811]
* 107602282: histone acetyltransferase p300-like [K04498; EC 2.3.1.48]
* rbx1 (107602336): E3 ubiquitin-protein ligase RBX1 [K03868; EC 2.3.2.32]
* ctnnb1 (107602383): catenin beta-1 [K02105]
* 107602474: rho-associated protein kinase 2-like [K17388; EC 2.7.11.39]
* 107602558: protein Wnt-8a [K00714]
* 107602559: protein Wnt-8a-like [K00714]
* 107602709: cAMP-dependent protein kinase catalytic subunit alpha isoform X1 [K04345; EC 2.7.11.11]
* 107603137: rho-related GTP-binding protein RhoA-A [K04513]
* 107603263: transcription factor 7 [K02620]
* skp1 (107603266): S-phase kinase-associated protein 1 isoform X1 [K03094]

Compounds on the reference map, across all species
Calcium cation

Related pathways
* MAPK signaling pathway; Cell cycle; p53 signaling pathway; Ubiquitin mediated proteolysis; TGF-beta signaling pathway; Focal adhesion; Adherens junction
